Pathway: Various types of N-glycan biosynthesis - Pteropus vampyrus (large flying fox)
KEGG pathway pvp00513
Organism: Pteropus vampyrus (large flying fox) (Eukaryotes > Animals > Mammals > Chiroptera)
Derived from the reference map by orthology, which does not show that the pathway is active here.
Class: Metabolism > Glycan biosynthesis and metabolism

[Reactions]
- (Glc)3 (GlcNAc)2 (Man)9 (PP-Dol)1 + Protein asparagine => Dolichyl diphosphate + (Glc)3 (GlcNAc)2 (Man)9 (Asn)1. Protein asparagine + G00008 <=> Dolichyl diphosphate + G00009 (R05976, EC 2.4.99.18). Catalysed by dolichyl-diphosphooligosaccharide---protein glycosyltransferase: STT3B (105292656), STT3A (105296815); dolichyl-diphosphooligosaccharide---protein glycosyltransferase subunit 1 (ribophorin I): RPN1 (105309688); dolichyl-diphosphooligosaccharide---protein glycosyltransferase subunit 2 (ribophorin II): RPN2 (105296480); dolichyl-diphosphooligosaccharide---protein glycosyltransferase subunit DAD1/OST2: DAD1 (105300513); dolichyl-diphosphooligosaccharide---protein glycosyltransferase subunit DDOST/WBP1: DDOST (105290423); dolichyl-diphosphooligosaccharide---protein glycosyltransferase subunit MAGT1/TUSC3: TUSC3 (105295565), MAGT1 (105308884); oligosaccharyltransferase complex subunit OSTC: OSTC (105293048); transmembrane protein 258: TMEM258 (105297783); dolichyl-diphosphooligosaccharide--protein glycosyltransferase subunit KCP2: KRTCAP2 (105296441).
- (GlcNAc)2 (Man)9 (Asn)1 => (GlcNAc)2 (Man)8 (Asn)1. H2O + G00011 <=> D-Mannose + G10694 (R06722, EC 3.2.1.209). Catalysed by endoplasmic reticulum Man9GlcNAc2 1,2-alpha-mannosidase: MAN1B1 (105298604).
- (GlcNAc)2 (Man)8 (Asn)1 => (GlcNAc)2 (Man)5 (Asn)1. G10694 + 3 H2O <=> G00012 + 3 D-Mannose (R12479, EC 3.2.1.113). Catalysed by mannosyl-oligosaccharide alpha-1,2-mannosidase: MAN1C1 (105290474), MAN1A1 (105291166), MAN1A2 (105296418).
- (GlcNAc)2 (Man)5 (Asn)1 => (GlcNAc)3 (Man)5 (Asn)1. UDP-N-acetyl-D-glucosamine + G00012 <=> UDP + G00013 (R05983, EC 2.4.1.101). Catalysed by alpha-1,3-mannosyl-glycoprotein beta-1,2-N-acetylglucosaminyltransferase: MGAT1 (105299981).
- (GlcNAc)3 (Man)5 (Asn)1 => (GlcNAc)3 (Man)3 (Asn)1. G00013 + 2 H2O <=> G00014 + 2 alpha-D-Mannose (R05984, EC 3.2.1.114). Catalysed by alpha-mannosidase II: MAN2A1 (105295470), MAN2A2 (105302879).
- (GlcNAc)3 (Man)3 (Asn)1 => (GlcNAc)4 (Man)3 (Asn)1. UDP-N-acetyl-D-glucosamine + G00014 <=> UDP + G00015 (R05985, EC 2.4.1.143). Catalysed by alpha-1,6-mannosyl-glycoprotein beta-1,2-N-acetylglucosaminyltransferase: MGAT2 (105302791).
- (GlcNAc)4 (Man)3 (Asn)1 => Core fucose. GDP-L-fucose + G00015 <=> GDP + Core fucose (R05988, EC 2.4.1.68). Catalysed by glycoprotein 6-alpha-L-fucosyltransferase: FUT8 (105308330).
- Core fucose => (Gal)2 (GlcNAc)4 (LFuc)1 (Man)3 (Asn)1. 2 UDP-D-galactose + Core fucose <=> 2 UDP + G00017 (R05989, EC 2.4.1.38). Catalysed by beta-1,4-galactosyltransferase 1: B4GALT1 (105306412); beta-1,4-galactosyltransferase 2: B4GALT2 (105297100).
- (GlcNAc)3 (Man)3 (Asn)1 => (GlcNAc)3 (LFuc)1 (Man)3 (Asn)1. GDP-L-fucose + G00014 <=> GDP + G10770 (R09319, EC 2.4.1.68). Catalysed by glycoprotein 6-alpha-L-fucosyltransferase: FUT8.
- UDP-N-acetyl-D-glucosamine + N-Acetyl-D-glucosaminyldiphosphodolichol <=> UDP + N,N'-Chitobiosyldiphosphodolichol (R05970, EC 2.4.1.141). Catalysed by beta-1,4-N-acetylglucosaminyltransferase: ALG13 (105301609); beta-1,4-N-acetylglucosaminyltransferase: ALG14 (105306906).
- GDP-D-mannose + N,N'-Chitobiosyldiphosphodolichol <=> GDP + G00003 (R05972, EC 2.4.1.142). Catalysed by beta-1,4-mannosyltransferase: ALG1 (105303074).
- GDP-D-mannose + G00003 <=> GDP + G00004 (R05973, EC 2.4.1.132). Catalysed by alpha-1,3/alpha-1,6-mannosyltransferase: ALG2 (105296247).
- UDP-N-acetyl-D-glucosamine + G00015 <=> UDP + G00020 (R05987, EC 2.4.1.145). Catalysed by alpha-1,3-mannosylglycoprotein beta-1,4-N-acetylglucosaminyltransferase A/B: MGAT4B (105299972), MGAT4D (105301569), MGAT4A (105306774).
- G00005 + GDP-D-mannose <=> G10526 + GDP (R06127, EC 2.4.1.131). Catalysed by alpha-1,2-mannosyltransferase: ALG11 (105298891).
- G10526 + GDP-D-mannose <=> G00006 + GDP (R06128, EC 2.4.1.131). Catalysed by alpha-1,2-mannosyltransferase: ALG11.
- GDP-D-mannose + G00004 <=> GDP + G00005 (R06238, EC 2.4.1.257). Catalysed by alpha-1,3/alpha-1,6-mannosyltransferase: ALG2.
- Dolichyl phosphate D-mannose + G00006 <=> Dolichyl phosphate + G10595 (R06258, EC 2.4.1.258). Catalysed by alpha-1,3-mannosyltransferase: ALG3 (105307072).
- Dolichyl phosphate D-mannose + G10596 <=> Dolichyl phosphate + G10597 (R06260, EC 2.4.1.260). Catalysed by alpha-1,6-mannosyltransferase: ALG12 (105303067).
- Dolichyl phosphate D-mannose + G10597 <=> Dolichyl phosphate + G00007 (R06261, EC 2.4.1.261). Catalysed by alpha-1,2-mannosyltransferase: ALG9 (105295645).

[Interactions and regulation (reference wiring, genes placed by orthology)]
- Key: -> activation, -| inhibition, => induced expression, =| repressed expression, --- binding, -+- dissociation, ..> indirect effect, -/- lost interaction, ... state change.
- MAN1B1 is linked to MAN1C1/MAN1A1/MAN1A2 (relation type not given)
- MAN1C1/MAN1A1/MAN1A2 is linked to MGAT1 (relation type not given)
- MGAT1 is linked to MAN2A1/MAN2A2 (relation type not given)
- MAN2A1/MAN2A2 is linked to MGAT2 (relation type not given)

[Other genes on the map]
- CHST9 (105292258): carbohydrate sulfotransferase 9 isoform X1 [K09673; EC 2.8.2.-]
- MGAT4C (105293222): alpha-1,3-mannosyl-glycoprotein 4-beta-N-acetylglucosaminyltransferase C [K13748; EC 2.4.1.201, 2.4.1.145]
- ST3GAL3 (105297095): CMP-N-acetylneuraminate-beta-1,4-galactoside alpha-2,3-sialyltransferase isoform X1 [K00781; EC 2.4.3.6]
- B4GALNT3 (105297302): beta-1,4-N-acetylgalactosaminyltransferase 3 [K09656; EC 2.4.1.244]
- 105299887: carbohydrate 4-sulfotransferase 8 [K09672; EC 2.8.2.-]
- 105299925: carbohydrate 4-sulfotransferase 8 [K09672; EC 2.8.2.-]
- HEXB (105300555): beta-hexosaminidase subunit beta [K12373; EC 3.2.1.52]
- HEXA (105302516): beta-hexosaminidase subunit alpha isoform X1 [K12373; EC 3.2.1.52]
- B4GALNT4 (105305950): N-acetyl-beta-glucosaminyl-glycoprotein 4-beta-N-acetylgalactosaminyltransferase 1 [K09657; EC 2.4.1.244]

[Compounds on the reference map, across all species]
(GlcNAc)2 (Man)9 (Asn)1; (GlcNAc)2 (Man)5 (Asn)1; (GlcNAc)3 (Man)5 (Asn)1; (GlcNAc)3 (Man)3 (Asn)1; (GlcNAc)4 (Man)3 (Asn)1; Core fucose; (Gal)2 (GlcNAc)4 (LFuc)1 (Man)3 (Asn)1; (GlcNAc)4 (Man)3 (Xyl)1 (Asn)1; (GlcNAc)2 (Man)9 (Asn)1; (GlcNAc)3 (LFuc)2 (Man)3; (GlcNAc)2 (LFuc)1 (Man)3 (Xyl)1 (Asn)1; (GlcNAc)2 (Man)8 (Asn)1; (Gal)2 (GlcNAc)4 (LFuc)1 (Man)3 (Neu5Ac)2 (Asn)1; (GlcNAc)3 (LFuc)1 (Man)3 (Asn)1; (GlcNAc)2 (Man)10 (Asn)1; (GlcNAc)2 (LFuc)2 (Man)3 (Asn)1; (GalNAc)2 (GlcNAc)4 (LFuc)1 (Man)3 (Asn)1; (GlcNAc)2 (Man)13 (Asn)1; (GalNAc)2 (GlcNAc)4 (LFuc)1 (Man)3 (S)2 (Asn)1; (Gal)2 (GlcNAc)4 (LFuc)3 (Man)3 (Xyl)1 (Asn)1; (GlcNAc)2 (Man)15 (Asn)1; (GlcNAc)2 (Man)15 (Asn)1; (GlcNAc)2 (Man)19 (Asn)1; (GlcNAc)2 (Man)23 (Asn)1; (GlcNAc)2 (Man)24 (P)1 (Asn)1; (GlcNAc)2 (Man)31 (P)1 (Asn)1; (Gal)2 (GlcNAc)4 (LFuc)1 (Man)3 (Xyl)1 (Asn)1; (GlcNAc)4 (LFuc)1 (Man)3 (Xyl)1 (Asn)1; (Gal)1 (GlcNAc)3 (LFuc)1 (Man)3 (Asn)1; (Gal)1 (GlcNAc)2 (LFuc)1 (Man)3 (Asn)1; (Gal)1 (GlcNAc)2 (LFuc)2 (Man)3 (Asn)1

[Modules complete in this genome]
- N-glycosylation by oligosaccharyltransferase (M00072)

[Related pathways]
- N-Glycan biosynthesis
